Pathway: Neuroactive ligand signaling - Glycine max (soybean)
KEGG pathway gmx04082
Organism: Glycine max (soybean) (Eukaryotes > Plants > Eudicots > Pea family)
Derived from the reference map by orthology, which does not show that the pathway is active here.
Class: Environmental Information Processing > Signaling molecules and interaction

Neuroactive ligand signaling is a process where receptors and ligands on the cell membrane initiate intracellular signaling pathways. It plays a crucial role in the development of various brain disorders.

[Interactions and regulation (reference wiring, genes placed by orthology)]
4-Aminobutanoate is linked to 100775840 [SLC32A] group (100775840 [SLC32A], 100779482 [SLC32A], 100781123 [SLC32A], 100784690 [SLC32A], 100786627 [SLC32A], 100787502 [SLC32A], 100790344 [SLC32A], 100794374 [SLC32A], 100798108 [SLC32A], 100804353 [SLC32A], 100810530 [SLC32A], 100812006 [SLC32A], 100816368 [SLC32A], 100816431 [SLC32A], 106795184 [SLC32A]) (relation type not given).
Glycine is linked to 100775840 [SLC32A] group (relation type not given).

[Genes]
100775840: amino acid transporter AVT1C [K15015]
100779482: amino acid transporter AVT1I [K15015]
100781123: amino acid transporter AVT1C [K15015]
100784690: amino acid transporter AVT1I [K15015]
100786627: amino acid transporter AVT1I [K15015]
100787502: amino acid transporter AVT1I [K15015]
100790344: amino acid transporter AVT1A [K15015]
100794374: amino acid transporter AVT1I isoform X1 [K15015]
100798108: amino acid transporter AVT1C isoform X1 [K15015]
100804353: amino acid transporter AVT1I [K15015]
100810530: amino acid transporter AVT1C [K15015]
100812006: amino acid transporter AVT1I isoform X1 [K15015]
100816368: amino acid transporter AVT1A [K15015]
100816431: amino acid transporter AVT1A isoform X2 [K15015]
106795184: LOW QUALITY PROTEIN: amino acid transporter AVT1I [K15015]
